Carbohydrate metabolism > trehalose metabolism > trehalose-6-phosphate phosphatase
Carica papaya, MapMan bin assignment (PLAZA 5.0)

Identifier: 3.3.2
Parent bin: Carbohydrate metabolism > trehalose metabolism

Genes assigned to this bin (5):
Cpa.g.sc273.1, Cpa.g.sc29.128, Cpa.g.sc3.314, Cpa.g.sc36.114, Cpa.g.sc405.5
